Organism: Maudiozyma barnettii. Proteins placed by automatic annotation (unreviewed entries).

Sub-pathway: ergosterol from zymosterol
Step 1 of 5: sterol 24-C-methyltransferase (EC 2.1.1.41). Genes: KABA2_09S02552 (A0A8H2VIK0)
  zymosterol + S-adenosyl-L-methionine = fecosterol + S-adenosyl-L-homocysteine + H(+) [RHEA:21128]

Not placed at a step:
Other members. Genes: KABA2_01S10230 (A0A8H2VBN1)

Pathway: ergosterol biosynthesis (steroid metabolism) in Maudiozyma barnettii.
